Glycerol degradation via glycerol kinase pathway in Geobacillus subterraneus

Class: Polyol metabolism. Proteins placed by automatic annotation (unreviewed entries).

Sub-pathway: sn-glycerol 3-phosphate from glycerol
Step 1 of 1: glycerol kinase (EC 2.7.1.30). Genes: glpK (GsuE55_13430, A0A679FKV1)
  glycerol + ATP = sn-glycerol 3-phosphate + ADP + H(+) [RHEA:21644]

Sub-pathway: glycerone phosphate from sn-glycerol 3-phosphate (anaerobic route)
Step 1 of 1: glycerol-3-phosphate dehydrogenase (EC 1.1.5.3). Genes: glpD (GsuE55_07090, A0A679FQ16)
  a quinone + sn-glycerol 3-phosphate = dihydroxyacetone phosphate + a quinol [RHEA:18977]
